phaeogem Hapterophycus canaliculatus MALE: aerobic respiration II (cytochrome c) (yeast)
Organism: Hapterophycus canaliculatus
4 reactions and 78 genes.

1. 1.10.2.2-RXN
   a ubiquinol [cytosol] + 2 an oxidized c-type cytochrome [extracellular] => 2 H+ [extracellular] + a ubiquinone [cytosol] + 2 a reduced c-type cytochrome [extracellular]
   Genes: (H_canaliculatus_M_contigs28695_1_1) or (H_canaliculatus_M_contigs49283_1_1) or (H_canaliculatus_M_contigs43075_1_1) or (H_canaliculatus_M_contigs62946_1_1) or (H_canaliculatus_M_contigs212_1_1) or (H_canaliculatus_M_contigs21322_1_1) or (H_canaliculatus_M_contigs44648_1_1) or (H_canaliculatus_M_contigs27444_1_1) or (H_canaliculatus_M_contigs28695_1_1 and H_canaliculatus_M_contigs27444_1_1) or (H_canaliculatus_M_contigs44648_1_1 and H_canaliculatus_M_contigs43075_1_1) or (H_canaliculatus_M_contigs30030_2_1) or (H_canaliculatus_M_contigs62069_1_1 and H_canaliculatus_M_contigs39202_2_1) or (H_canaliculatus_M_contigs32303_1_1)

2. CYTOCHROME-C-OXIDASE-RXN
   4 a reduced c-type cytochrome [extracellular] + 8 H+ [cytosol] + dioxygen [cytosol] => 4 H+ [extracellular] + 2 H2O [cytosol] + 4 an oxidized c-type cytochrome [extracellular]
   Genes: (H_canaliculatus_M_contigs3951_2_1) or (H_canaliculatus_M_contigs36738_1_1) or (H_canaliculatus_M_contigs20872_2_1) or (H_canaliculatus_M_contigs2531_1_1) or (H_canaliculatus_M_contigs1559_2_1) or (H_canaliculatus_M_contigs23145_2_1) or (H_canaliculatus_M_contigs11808_3_1) or (H_canaliculatus_M_contigs212_2_1) or (H_canaliculatus_M_contigs20872_2_1 and H_canaliculatus_M_contigs11808_3_1) or (H_canaliculatus_M_contigs23145_2_1 and H_canaliculatus_M_contigs237_7_1) or (H_canaliculatus_M_contigs212_2_1 and H_canaliculatus_M_contigs62476_1_1)

3. NADH dehydrogenase (ubiquinone-8 )
   a ubiquinone + NADH + H+ => a ubiquinol + NAD+  (cytosol)
   Genes: (H_canaliculatus_M_contigs98_1_1) or (H_canaliculatus_M_contigs9948_1_3) or (H_canaliculatus_M_contigs26953_1_1) or (H_canaliculatus_M_contigs22091_2_1) or (H_canaliculatus_M_contigs50611_1_1) or (H_canaliculatus_M_contigs3680_1_1) or (H_canaliculatus_M_contigs18432_3_1) or (H_canaliculatus_M_contigs9856_1_1) or (H_canaliculatus_M_contigs7049_1_1) or (H_canaliculatus_M_contigs38226_1_3 and H_canaliculatus_M_contigs27211_1_1) or (H_canaliculatus_M_contigs6248_1_1) or (H_canaliculatus_M_contigs19507_1_1) or (H_canaliculatus_M_contigs44576_1_1) or (H_canaliculatus_M_contigs70883_1_1 and H_canaliculatus_M_contigs47956_1_1) or (H_canaliculatus_M_contigs11808_2_1) or (H_canaliculatus_M_contigs3680_1_1 and H_canaliculatus_M_contigs16527_1_1) or (H_canaliculatus_M_contigs15448_1_1) or (H_canaliculatus_M_contigs27526_1_1 and H_canaliculatus_M_contigs18182_2_1 and H_canaliculatus_M_contigs55538_1_1 and H_canaliculatus_M_contigs62047_1_1) or (H_canaliculatus_M_contigs11669_1_1) or (H_canaliculatus_M_contigs18221_1_2) or (H_canaliculatus_M_contigs32303_2_1) or (H_canaliculatus_M_contigs1424_3_1) or (H_canaliculatus_M_contigs43024_2_1) or (H_canaliculatus_M_contigs27526_1_1) or (H_canaliculatus_M_contigs32919_1_1 and H_canaliculatus_M_contigs44805_1_1 and H_canaliculatus_M_contigs6995_2_1 and H_canaliculatus_M_contigs3091_2_1 and H_canaliculatus_M_contigs51590_1_1) or (H_canaliculatus_M_contigs2519_1_3) or (H_canaliculatus_M_contigs13974_2_1) or (H_canaliculatus_M_contigs3267_1_1) or (H_canaliculatus_M_contigs17669_1_1) or (H_canaliculatus_M_contigs61517_1_1 and H_canaliculatus_M_contigs10788_1_1) or (H_canaliculatus_M_contigs27462_1_1 and H_canaliculatus_M_contigs6248_1_1) or (H_canaliculatus_M_contigs38226_1_3 and H_canaliculatus_M_contigs17669_1_1 and H_canaliculatus_M_contigs27211_1_1) or (H_canaliculatus_M_contigs50611_1_1 and H_canaliculatus_M_contigs12150_3_1) or (H_canaliculatus_M_contigs16527_1_1) or (H_canaliculatus_M_contigs10630_2_1) or (H_canaliculatus_M_contigs25454_1_1) or (H_canaliculatus_M_contigs27211_1_1) or (H_canaliculatus_M_contigs27462_1_1) or (H_canaliculatus_M_contigs19507_1_1 and H_canaliculatus_M_contigs11669_1_1)

4. succinate dehydrogenase (irreversible)
   a ubiquinone + succinate => a ubiquinol + fumarate  (cytosol)
   Genes: (H_canaliculatus_M_contigs4924_1_1) or (H_canaliculatus_M_contigs2056_1_1) or (H_canaliculatus_M_contigs4924_1_1 and H_canaliculatus_M_contigs49291_1_1) or (H_canaliculatus_M_contigs2056_1_1 and H_canaliculatus_M_contigs68533_1_1 and H_canaliculatus_M_contigs63504_1_1 and H_canaliculatus_M_contigs42719_1_1 and H_canaliculatus_M_contigs33794_1_1) or (H_canaliculatus_M_contigs53239_1_1) or (H_canaliculatus_M_contigs33794_1_1) or (H_canaliculatus_M_contigs11116_1_1) or (H_canaliculatus_M_contigs1494_1_1) or (H_canaliculatus_M_contigs32348_1_1 and H_canaliculatus_M_contigs11116_1_1 and H_canaliculatus_M_contigs51718_1_1) or (H_canaliculatus_M_contigs68533_1_1) or (H_canaliculatus_M_contigs49291_1_1) or (H_canaliculatus_M_contigs63504_1_1) or (H_canaliculatus_M_contigs32348_1_1 and H_canaliculatus_M_contigs43380_1_1 and H_canaliculatus_M_contigs51718_1_1 and H_canaliculatus_M_contigs11116_1_1) or (H_canaliculatus_M_contigs43380_1_1) or (H_canaliculatus_M_contigs63504_1_1 and H_canaliculatus_M_contigs42719_1_1)

Genes: H_canaliculatus_M_contigs28695_1_1, H_canaliculatus_M_contigs49283_1_1, H_canaliculatus_M_contigs43075_1_1, H_canaliculatus_M_contigs62946_1_1, H_canaliculatus_M_contigs212_1_1, H_canaliculatus_M_contigs21322_1_1, H_canaliculatus_M_contigs44648_1_1, H_canaliculatus_M_contigs27444_1_1, H_canaliculatus_M_contigs30030_2_1, H_canaliculatus_M_contigs62069_1_1, H_canaliculatus_M_contigs39202_2_1, H_canaliculatus_M_contigs32303_1_1, H_canaliculatus_M_contigs3951_2_1, H_canaliculatus_M_contigs36738_1_1, H_canaliculatus_M_contigs20872_2_1, H_canaliculatus_M_contigs2531_1_1, H_canaliculatus_M_contigs1559_2_1, H_canaliculatus_M_contigs23145_2_1, H_canaliculatus_M_contigs11808_3_1, H_canaliculatus_M_contigs212_2_1, H_canaliculatus_M_contigs237_7_1, H_canaliculatus_M_contigs62476_1_1, H_canaliculatus_M_contigs98_1_1, H_canaliculatus_M_contigs9948_1_3, H_canaliculatus_M_contigs26953_1_1, H_canaliculatus_M_contigs22091_2_1, H_canaliculatus_M_contigs50611_1_1, H_canaliculatus_M_contigs3680_1_1, H_canaliculatus_M_contigs18432_3_1, H_canaliculatus_M_contigs9856_1_1, H_canaliculatus_M_contigs7049_1_1, H_canaliculatus_M_contigs38226_1_3, H_canaliculatus_M_contigs27211_1_1, H_canaliculatus_M_contigs6248_1_1, H_canaliculatus_M_contigs19507_1_1, H_canaliculatus_M_contigs44576_1_1, H_canaliculatus_M_contigs70883_1_1, H_canaliculatus_M_contigs47956_1_1, H_canaliculatus_M_contigs11808_2_1, H_canaliculatus_M_contigs16527_1_1, H_canaliculatus_M_contigs15448_1_1, H_canaliculatus_M_contigs27526_1_1, H_canaliculatus_M_contigs18182_2_1, H_canaliculatus_M_contigs55538_1_1, H_canaliculatus_M_contigs62047_1_1, H_canaliculatus_M_contigs11669_1_1, H_canaliculatus_M_contigs18221_1_2, H_canaliculatus_M_contigs32303_2_1, H_canaliculatus_M_contigs1424_3_1, H_canaliculatus_M_contigs43024_2_1, H_canaliculatus_M_contigs32919_1_1, H_canaliculatus_M_contigs44805_1_1, H_canaliculatus_M_contigs6995_2_1, H_canaliculatus_M_contigs3091_2_1, H_canaliculatus_M_contigs51590_1_1, H_canaliculatus_M_contigs2519_1_3, H_canaliculatus_M_contigs13974_2_1, H_canaliculatus_M_contigs3267_1_1, H_canaliculatus_M_contigs17669_1_1, H_canaliculatus_M_contigs61517_1_1, H_canaliculatus_M_contigs10788_1_1, H_canaliculatus_M_contigs27462_1_1, H_canaliculatus_M_contigs12150_3_1, H_canaliculatus_M_contigs10630_2_1, H_canaliculatus_M_contigs25454_1_1, H_canaliculatus_M_contigs4924_1_1, H_canaliculatus_M_contigs2056_1_1, H_canaliculatus_M_contigs49291_1_1, H_canaliculatus_M_contigs68533_1_1, H_canaliculatus_M_contigs63504_1_1, H_canaliculatus_M_contigs42719_1_1, H_canaliculatus_M_contigs33794_1_1, H_canaliculatus_M_contigs53239_1_1, H_canaliculatus_M_contigs11116_1_1, H_canaliculatus_M_contigs1494_1_1, H_canaliculatus_M_contigs32348_1_1, H_canaliculatus_M_contigs51718_1_1, H_canaliculatus_M_contigs43380_1_1